# Protein modification > targeting peptide maturation > endomembrane system > gamma secretase complex

Organism: Fragaria vesca
Source: MapMan bin assignment (PLAZA 5.0)

Protein modification > targeting peptide maturation > endomembrane system > gamma secretase complex > catalytic component PS (2):
FvH4_1g29640, FvH4_5g13800

Protein modification > targeting peptide maturation > endomembrane system > gamma secretase complex > component NCT (2):
- FvH4_1g30060
- FvH4_4g11392

Protein modification > targeting peptide maturation > endomembrane system > gamma secretase complex > component PEN2 (2):
FvH4_2g08820, FvH4_3g04510

Protein modification > targeting peptide maturation > endomembrane system > gamma secretase complex > component APH1 (1):
- FvH4_4g11160

Identifier: 18.11.1.5
Parent bin: Protein modification > targeting peptide maturation > endomembrane system
Child terms with annotated genes: Protein modification > targeting peptide maturation > endomembrane system > gamma secretase complex > catalytic component PS (2); Protein modification > targeting peptide maturation > endomembrane system > gamma secretase complex > component NCT (2); Protein modification > targeting peptide maturation > endomembrane system > gamma secretase complex > component PEN2 (2); Protein modification > targeting peptide maturation > endomembrane system > gamma secretase complex > component APH1 (1)
